Lipid IV(A) biosynthesis in Balnearium lithotrophicum

Class: Glycolipid biosynthesis. Proteins placed by automatic annotation (unreviewed entries).

Sub-pathway: lipid IV(A) from (3R)-3-hydroxytetradecanoyl-[acyl-carrier-protein] and UDP-N-acetyl-alpha-D-glucosamine
Step 1 of 6: acyl-[acyl-carrier-protein]--UDP-N-acetylglucosamine O-acyltransferase (EC 2.3.1.129). Genes: lpxA (SAMN06269117_104105, A0A521BAU3)
  a (3R)-hydroxyacyl-[ACP] + UDP-N-acetyl-alpha-D-glucosamine = a UDP-3-O-[(3R)-3-hydroxyacyl]-N-acetyl-alpha-D-glucosamine + holo-[ACP] [RHEA:67812]
Step 2 of 6: UDP-3-O-acyl-N-acetylglucosamine deacetylase (EC 3.5.1.108). Genes: lpxC (SAMN06269117_1032, A0A521AX62)
  a UDP-3-O-[(3R)-3-hydroxyacyl]-N-acetyl-alpha-D-glucosamine + H2O = a UDP-3-O-[(3R)-3-hydroxyacyl]-alpha-D-glucosamine + acetate [RHEA:67816]
Step 6 of 6: tetraacyldisaccharide 4'-kinase (EC 2.7.1.130). Genes: lpxK (SAMN06269117_10858, A0A521BWN9)
  a lipid A disaccharide + ATP = a lipid IVA + ADP + H(+) [RHEA:67840]
